EIF5A hypusination in Furculomyces boomerangus

Class: Protein modification. Proteins placed by automatic annotation (unreviewed entries).

Member: deoxyhypusine monooxygenase (EC 1.14.99.29). Genes: LIA1 (BB559_005987, A0A2T9Y5B9), LIA1 (BB559_003661, A0A2T9YK14)
  [eIF5A protein]-deoxyhypusine + AH2 + O2 = [eIF5A protein]-hypusine + A + H2O [RHEA:14101]
